DNA damage response > homologous recombination repair (HR) > BRCC DNA-damage response complex > component BRCC36
Cardamine hirsuta, MapMan bin assignment (PLAZA 5.0)

Identifier: 14.3.2.2
Parent bin: DNA damage response > homologous recombination repair (HR) > BRCC DNA-damage response complex

Genes assigned to this bin (1):
- CARHR074270
